Organism: Populus trichocarpa
Source: PlantRegMap
Method: promoter motif matches that lie in conserved elements or pass the FunTFBS conservation filter

Targets with a functional binding site (FunTFBS) (17):
Potri.001G239300, Potri.T165900, Potri.003G132700, Potri.003G098200, Potri.008G156800, Potri.004G195400, Potri.018G000600, Potri.001G237700, Potri.003G176100, Potri.017G118100, Potri.002G029800, Potri.019G033800, Potri.010G234200, Potri.011G005700, Potri.009G102500, Potri.019G119400, Potri.008G060900

Targets with a motif in a conserved element (70):
Potri.001G014800, Potri.001G092900, Potri.001G117600, Potri.001G170400, Potri.001G205400, Potri.002G060700, Potri.002G113700, Potri.002G230300, Potri.003G004600, Potri.003G115200, Potri.003G138600, Potri.003G198300, Potri.004G072000, Potri.004G103900, Potri.004G191500, Potri.005G035900, Potri.005G164600, Potri.005G219300, Potri.006G044600, Potri.006G085000, Potri.006G214300, Potri.006G239700, Potri.008G051200, Potri.008G063400, Potri.008G101400,
Potri.008G193400, Potri.009G004900, Potri.009G029000, Potri.009G079200, Potri.009G079300, Potri.009G148900, Potri.010G031600, Potri.010G036400, Potri.010G083500, Potri.010G145400, Potri.010G149900, Potri.010G209400, Potri.010G247800, Potri.011G058200, Potri.011G074800, Potri.011G074900, Potri.011G075000, Potri.011G097400, Potri.011G102100, Potri.011G113600, Potri.011G154400, Potri.012G017400, Potri.012G113900, Potri.013G041400, Potri.013G066600,
Potri.013G136900, Potri.013G137000, Potri.013G137400, Potri.014G006200, Potri.014G151900, Potri.014G164000, Potri.015G010500, Potri.015G022000, Potri.015G025900, Potri.015G075300, Potri.016G054600, Potri.017G149000, Potri.018G133900, Potri.019G028200, Potri.019G028300, Potri.019G106100, Potri.019G106500, Potri.019G107500, Potri.019G115600, Potri.T006600

Regulon: Potri.002G123300 targets
